FMN biosynthesis in Acetivibrio thermocellus ATCC 27405

Class: Cofactor biosynthesis. Proteins placed by automatic annotation (unreviewed entries).

Sub-pathway: FMN from riboflavin (ATP route)
Step 1 of 1: riboflavin kinase (EC 2.7.1.26); FAD synthase (EC 2.7.7.2). Genes: Cthe_0987 (A3DE40)
  riboflavin + ATP = FMN + ADP + H(+) [RHEA:14357]
  FMN + ATP + H(+) = FAD + diphosphate [RHEA:17237]
